Organism: Gossypium hirsutum
Source: MapMan bin assignment (PLAZA 5.0)

Lysine decarboxylase (2):
Gohir.A05G001100, Gohir.D05G001400

MapMan bin: Polyamine metabolism > cadaverine biosynthesis
Identifier: 8.3
Parent bin: Polyamine metabolism
Child terms with annotated genes: Polyamine metabolism > cadaverine biosynthesis > lysine decarboxylase (2)
